Sulfur metabolism in Neisseria brasiliensis
Subsystem of 2666100.4 (emmamglass/Bacterial_Pathogens_GENRE_Database), a genome-scale metabolic model of Neisseria brasiliensis. It holds 4 reactions and 6 genes.
The model file names no subsystems; reactions are grouped by the subsystem or pathway that their identifiers have in BiGG, VMH, KEGG or MetaCyc, so a group may be only a fragment of its pathway.
The model names genes by KEGG entries, such as nag:AArcMg_3529. These are probably homologs, not this organism's own genes.

1. thiosulfate:6-decylubiquinone oxidoreductase (rxn04961_c), EC 1.8.5.2
   Decylubiquinone + 2 H2S2O3 <-> Decylubiquinol + Tetrathionate  (cytosol)
   Genes: nag:AArcMg_3529

2. hydrogen-sulfide:flavocytochrome c oxidoreductase (rxn16341_c), EC 1.8.2.3
   2 Cytochrome c3+ + H2S <-> S + H+ + 2 Cytochrome c2+  (cytosol)
   Genes: azd:CDA09_01115

3. alkanesulfonate, reduced-FMN:oxygen oxidoreductase (rxn07204_c), EC 1.14.14.5
   Alkanesulfonate + FMNH2 + O2 <-> FMN + RCHO + H2O + Sulfite  (cytosol)
   Genes: ret:RHE_PB00125 or bbt:BBta_4737

4. Phosphoadenylyl-Sulfate Reductase (Thioredoxin) (rxn33736_c), EC 1.8.4.8
   3-phosphoadenylylsulfate + trdrd <-> Adenosine 3-5-bisphosphate + H+ + Sulfite + trdox  (cytosol)
   Genes: nbl:GJV52_00200 or thf:MA03_06260